Organism: Solanum lycopersicum

Receptors in cell-cell communication lists:
- K4B7J8: listed by PlantPhoneDB; from orthologs
- K4BCG2: listed by PlantPhoneDB; from orthologs
- K4BX68: listed by PlantPhoneDB; from orthologs
- K4BX69: listed by PlantPhoneDB; from orthologs
- K4BX70: listed by PlantPhoneDB; from orthologs
- K4BX72: listed by PlantPhoneDB; from orthologs
- K4BX73: listed by PlantPhoneDB; from orthologs
- K4CRE6: listed by PlantPhoneDB; from orthologs
- K4CRU7: listed by PlantPhoneDB; from orthologs
- K4CRU8: listed by PlantPhoneDB; from orthologs
- K4CRU9: listed by PlantPhoneDB; from orthologs
- K4CRV0: listed by PlantPhoneDB; from orthologs
- K4CRZ6: listed by PlantPhoneDB; from orthologs
- K4D1Z5: listed by PlantPhoneDB; from orthologs
- K4DAS1: listed by PlantPhoneDB; from orthologs

Ligand: K4BUW7